# Lipoic acid metabolism - Equus przewalskii (Przewalski's horse)
KEGG pathway epz00785
Organism: Equus przewalskii (Przewalski's horse) (Eukaryotes > Animals > Mammals > Perissodactyla)
The steps and any description are KEGG's general ones. This genome's genes are matched to them by orthology.
Class: Metabolism > Metabolism of cofactors and vitamins

[Lipoic acid biosynthesis, animals and bacteria, octanoyl-ACP => dihydrolipoyl-H => dihydrolipoyl-E2 (module M00883, complete in this genome)]
1. Octanoyl-[acp] => [Glycine cleavage system H]-N6-octanoyl-L-lysine. Octanoyl-[acp] + Glycine cleavage system H <=> [Glycine cleavage system H]-N6-octanoyl-L-lysine + Acyl-carrier protein (R12428, EC 2.3.1.181). Catalysed by lipoyl(octanoyl) transferase 2: LIPT2 (139083963).
2. [Glycine cleavage system H]-N6-octanoyl-L-lysine => Dihydrolipoylprotein. [Glycine cleavage system H]-N6-octanoyl-L-lysine + [Fe-S] cluster scaffold protein carrying a [4Fe-4S]2+ cluster + 2 S-Adenosyl-L-methionine + 2 Reduced [2Fe-2S] ferredoxin + 8 H+ <=> Dihydrolipoylprotein + [Fe-S] cluster scaffold protein + 2 Hydrogen sulfide + 4 Fe2+ + 2 L-Methionine + 2 5'-Deoxyadenosine + 2 Oxidized [2Fe-2S] ferredoxin (R12424, EC 2.8.1.8). Catalysed by lipoyl synthase: LIAS (103559343).
3. Dihydrolipoylprotein => Enzyme N6-(dihydrolipoyl)lysine. Dihydrolipoylprotein + Lipoyl-carrier protein E2 <=> Glycine cleavage system H + Enzyme N6-(dihydrolipoyl)lysine (R12432, EC 2.3.1.204). Catalysed by lipoyltransferase 1: LIPT1 (103542151).

[Lipoic acid biosynthesis, plants and bacteria, octanoyl-ACP => dihydrolipoyl-E2/H (module M00881, partly present)]
1. Octanoyl-[acp] => [Lipoyl-carrier protein E2]-N6-octanoyl-L-lysine. Octanoyl-[acp] + Lipoyl-carrier protein E2 <=> [Lipoyl-carrier protein E2]-N6-octanoyl-L-lysine + Acyl-carrier protein (R12427, EC 2.3.1.181). Catalysed by lipoyltransferase 1: LIPT1.
2. [Lipoyl-carrier protein E2]-N6-octanoyl-L-lysine => Enzyme N6-(dihydrolipoyl)lysine. [Lipoyl-carrier protein E2]-N6-octanoyl-L-lysine + [Fe-S] cluster scaffold protein carrying a [4Fe-4S]2+ cluster + 2 S-Adenosyl-L-methionine + 2 Reduced [2Fe-2S] ferredoxin + 8 H+ <=> Enzyme N6-(dihydrolipoyl)lysine + [Fe-S] cluster scaffold protein + 2 Hydrogen sulfide + 4 Fe2+ + 2 L-Methionine + 2 5'-Deoxyadenosine + 2 Oxidized [2Fe-2S] ferredoxin (R12423, EC 2.8.1.8). Catalysed by lipoyl synthase: LIAS.
3. From the substrate of step 1: Octanoyl-[acp] => [Glycine cleavage system H]-N6-octanoyl-L-lysine. Reaction R12428. No gene is listed for this step.
4. [Glycine cleavage system H]-N6-octanoyl-L-lysine => Dihydrolipoylprotein. Reaction R12424 (LIAS), as in step 2 of module M00883.

[Further reactions]
(R)-Lipoate => Lipoyl-AMP. ATP + (R)-Lipoate <=> Diphosphate + Lipoyl-AMP (R07770, EC 6.3.1.20). Catalysed by medium-chain acyl-CoA ligase / lipoate-activating enzyme: 103566614, 103564591.
Lipoyl-AMP => Enzyme N6-(lipoyl)lysine. Lipoyl-AMP + Lipoyl-carrier protein E2 <=> Enzyme N6-(lipoyl)lysine + AMP (R12450). Catalysed by lipoyltransferase 1: LIPT1.

[Modules complete in this genome]
Glycine cleavage system (M00621)
Pyruvate oxidation, pyruvate => acetyl-CoA (M00307)
Lipoic acid biosynthesis, eukaryotes, octanoyl-ACP => dihydrolipoyl-H (M00882)
Lipoic acid biosynthesis, animals and bacteria, octanoyl-ACP => dihydrolipoyl-H => dihydrolipoyl-E2 (M00883)
